1-deoxy-D-xylulose 5-phosphate biosynthesis in Streptococcus vicugnae

Class: Metabolic intermediate biosynthesis. Proteins placed by automatic annotation (unreviewed entries).

Other members. Genes: E0E04_07695 (A0A4R5G4S5)
